One subsystem of Path2Models BMID000000141339, a genome-scale metabolic model of Anolis carolinensis: 7 reactions and 7 genes.
The model assigns no subsystems; reactions are grouped by the KEGG pathway of their KEGG reaction, so a group may be only a fragment of its pathway. Arrows are two-way because the pipeline did not curate directions.

1. ATP:adenylylsulfate 3'-phosphotransferase, EC 2.7.1.25
   H(+) + 3'-phosphoadenosine-5'-phosphosulfate + ADP ⇌ adenosine 5'-phosphosulfate + ATP  (intracellular)
   Genes: papss2 or papss1 or bpnt1 or bpnt2

2. ATP:sulfate adenylyltransferase, EC 2.7.7.4
   H(+) + ATP + sulfate ⇌ diphosphate(3-) + adenosine 5'-phosphosulfate  (intracellular)
   Genes: papss2 or papss1

3. 3'-Phospho-5'-adenylyl sulfate 3'-phosphohydrolase, EC 3.1.3.7
   H2O + 3'-phosphoadenosine-5'-phosphosulfate ⇌ adenosine 5'-phosphosulfate + phosphate  (intracellular)
   Genes: bpnt1 or bpnt2 or papss2 or papss1

4. ADP:sulfate adenylyltransferase, EC 2.7.7.5
   H(+) + sulfate + ADP ⇌ adenosine 5'-phosphosulfate + phosphate  (intracellular)
   Genes: papss2 or papss1

5. Adenylylsulfate sulfohydrolase, EC 3.6.2.1
   H2O + adenosine 5'-phosphosulfate ⇌ 2 H(+) + AMP + sulfate  (intracellular)
   Genes: papss2 or papss1

6. 3'-phosphoadenylyl-sulfate sulfohydrolase, EC 2.8.2.-, 3.6.1.9, 3.6.2.2
   H2O + 3'-phosphoadenosine-5'-phosphosulfate ⇌ 2 H(+) + adenosine 3',5'-bisphosphate + sulfate  (intracellular)
   Genes: enpp3 or enpp1

7. Sulfite:oxygen oxidoreductase, EC 1.8.3.1
   H2O + dioxygen + HSO(3)(-) ⇌ H(+) + hydrogen peroxide + sulfate  (intracellular)
   Genes: suox

Subsystem: Sulfur metabolism